Organism: Saprolegnia diclina VS20. Proteins placed by automatic annotation (unreviewed entries).

Sub-pathway: phosphatidylethanolamine from CDP-diacylglycerol
Step 2 of 2: phosphatidylserine decarboxylase (EC 4.1.1.65). Genes: SDRG_00751 (T0R636)
  a 1,2-diacyl-sn-glycero-3-phospho-L-serine + H(+) = a 1,2-diacyl-sn-glycero-3-phosphoethanolamine + CO2 [RHEA:20828]

Not placed at a step:
Other members. Genes: SDRG_11679 (T0PYJ7)

Pathway: phosphatidylethanolamine biosynthesis (phospholipid metabolism) in Saprolegnia diclina VS20.
